EIF5A hypusination in Besnoitia besnoiti

Class: Protein modification. Proteins placed by automatic annotation (unreviewed entries).

Member: deoxyhypusine monooxygenase (EC 1.14.99.29). Genes: BESB_019880 (A0A2A9M8U5)
  [eIF5A protein]-deoxyhypusine + AH2 + O2 = [eIF5A protein]-hypusine + A + H2O [RHEA:14101]
